Exopolysaccharide biosynthesis - Couchioplanes caeruleus
KEGG pathway ccaz00543
Organism: Couchioplanes caeruleus (Prokaryotes > Bacteria > Actinomycetota > Couchioplanes)
Projected from a reference pathway through KEGG orthologs, so not all of it need apply to this organism.
Class: Metabolism > Glycan biosynthesis and metabolism

Genes
  COUCH_16760: serine O-acetyltransferase [K00640; EC 2.3.1.30]
